# PH01000901G0540 targets (part 1 of 3)

Organism: Phyllostachys heterocycla
Source: PlantRegMap
Method: promoter scan with the factor's binding motif, no further support

Genes with the motif in their promoter (4510):
PH01003704G0280, PH01000437G1000, PH01000206G1110, PH01001988G0300, PH01000013G0860, PH01001722G0420, PH01000445G0760, PH01002592G0140, PH01000925G0480, PH01000897G0270, PH01003535G0050, PH01001030G0470, PH01000346G0710, PH01000280G0980, PH01000018G2450, PH01000362G0280, PH01001208G0150, PH01002672G0120, PH01001934G0300, PH01002871G0160, PH01003243G0070, PH01002905G0180, PH01001834G0080, PH01002075G0070, PH01000654G0610,
PH01007343G0030, PH01000556G0940, PH01000107G0200, PH01007432G0010, PH01000438G0120, PH01002699G0150, PH01000535G0180, PH01000235G0910, PH01001396G0290, PH01000623G0440, PH01000188G1160, PH01000467G0080, PH01000005G2560, PH01002069G0360, PH01002318G0360, PH01000941G0440, PH01002455G0350, PH01000480G0710, PH01002248G0320, PH01000378G0940, PH01003618G0130, PH01001950G0130, PH01000252G0080, PH01000303G0100, PH01000870G0470,
PH01014169G0010, PH01000019G2170, PH01000113G0550, PH01004247G0090, PH01000057G1930, PH01000937G0150, PH01000437G0840, PH01002626G0090, PH01000017G1140, PH01003201G0040, PH01000081G1390, PH01000600G0470, PH01000021G0050, PH01000439G0570, PH01001520G0040, PH01000211G0740, PH01003059G0150, PH01000000G2700, PH01001146G0490, PH01003244G0180, PH01036409G0010, PH01001523G0410, PH01000165G0370, PH01000050G1100, PH01001845G0410,
PH01001155G0390, PH01001661G0430, PH01001227G0490, PH01006143G0050, PH01000418G0440, PH01000229G0830, PH01000866G0120, PH01000147G1510, PH01000216G1200, PH01000799G0120, PH01000177G0350, PH01000897G0690, PH01000266G1270, PH01000005G4070, PH01003118G0090, PH01000118G0760, PH01000229G0570, PH01000430G0520, PH01000395G0710, PH01000133G0750, PH01002647G0160, PH01000815G0230, PH01005843G0020, PH01001802G0040, PH01000042G0300,
PH01000383G0120, PH01000016G0120, PH01000188G0390, PH01000600G0200, PH01000130G0100, PH01000019G1140, PH01000254G0610, PH01000073G0040, PH01001806G0080, PH01003304G0200, PH01002027G0070, PH01004184G0060, PH01000085G1360, PH01002374G0260, PH01000035G0280, PH01000752G0660, PH01000588G0480, PH01004039G0050, PH01000280G0260, PH01004832G0100, PH01001600G0220, PH01001496G0430, PH01001246G0580, PH01000429G0990, PH01000579G0090,
PH01000246G0040, PH01000031G1220, PH01000685G0370, PH01000280G0290, PH01000726G0840, PH01000002G3920, PH01000004G1010, PH01003964G0140, PH01000024G1530, PH01000071G0950, PH01000128G0090, PH01002506G0140, PH01000538G0260, PH01001800G0090, PH01000754G0620, PH01003457G0110, PH01002041G0120, PH01000699G0610, PH01006366G0050, PH01001246G0220, PH01002838G0010, PH01000885G0080, PH01001086G0140, PH01000412G0290, PH01000071G1300,
PH01001601G0060, PH01000664G0650, PH01000031G1740, PH01002403G0100, PH01000301G0100, PH01000884G0200, PH01000000G0670, PH01000220G1120, PH01001897G0050, PH01000204G0450, PH01000539G0390, PH01004098G0130, PH01001370G0350, PH01000324G0560, PH01000581G0310, PH01000260G0940, PH01000501G0070, PH01003028G0260, PH01000674G0560, PH01000003G1590, PH01001944G0100, PH01000083G1690, PH01000019G0630, PH01003830G0170, PH01000270G0270,
PH01001355G0380, PH01003223G0230, PH01001272G0410, PH01000502G0110, PH01001277G0290, PH01006435G0010, PH01000045G1330, PH01000779G0090, PH01004100G0190, PH01001058G0270, PH01002343G0250, PH01000117G0310, PH01004874G0030, PH01000415G0290, PH01000114G0680, PH01000384G0590, PH01001262G0550, PH01000548G0440, PH01000300G0110, PH01000712G0680, PH01003895G0020, PH01001369G0320, PH01000002G2860, PH01000947G0270, PH01000028G0530,
PH01001247G0400, PH01003883G0070, PH01004854G0090, PH01001191G0050, PH01002593G0110, PH01000764G0620, PH01002847G0050, PH01001129G0320, PH01001911G0130, PH01001738G0330, PH01000682G0540, PH01001650G0320, PH01001179G0030, PH01002278G0240, PH01001110G0330, PH01000293G1270, PH01000401G0630, PH01000261G0690, PH01006816G0010, PH01000993G0340, PH01001824G0240, PH01000330G0660, PH01002207G0300, PH01000423G0840, PH01000014G1630,
PH01000910G0030, PH01006841G0040, PH01002157G0280, PH01002197G0120, PH01000381G1020, PH01002192G0160, PH01000659G0130, PH01002801G0300, PH01001872G0090, PH01000591G0730, PH01004182G0070, PH01000682G0390, PH01000880G0130, PH01000619G0130, PH01001698G0250, PH01000735G0550, PH01003150G0010, PH01001122G0430, PH01002785G0080, PH01000605G0490, PH01000292G0760, PH01002525G0120, PH01001935G0170, PH01000234G0360, PH01001907G0090,
PH01000013G0290, PH01000086G1380, PH01000830G0210, PH01002866G0100, PH01003734G0050, PH01003130G0250, PH01001914G0090, PH01003906G0130, PH01000211G0840, PH01002050G0070, PH01000125G1510, PH01001665G0020, PH01000847G0370, PH01001390G0040, PH01047707G0010, PH01000906G0690, PH01000140G1010, PH01001026G0300, PH01000773G0140, PH01001142G0210, PH01000329G0210, PH01004931G0090, PH01002524G0210, PH01000658G0070, PH01000900G0600,
PH01000157G0610, PH01000021G0780, PH01000108G0790, PH01000105G1200, PH01003365G0040, PH01001648G0190, PH01002467G0250, PH01004550G0080, PH01000548G0080, PH01000117G1390, PH01003702G0100, PH01000925G0430, PH01000640G0730, PH01001143G0180, PH01002492G0030, PH01000748G0550, PH01004926G0010, PH01000150G0350, PH01001094G0160, PH01013179G0020, PH01001038G0320, PH01000321G0150, PH01002860G0150, PH01001697G0330, PH01001848G0380,
PH01000326G0320, PH01002860G0170, PH01000018G2640, PH01001083G0290, PH01002230G0220, PH01000461G0550, PH01000608G0850, PH01004769G0130, PH01002447G0110, PH01001342G0490, PH01000594G0650, PH01000887G0620, PH01000699G0200, PH01002768G0040, PH01001032G0080, PH01000540G0140, PH01003011G0190, PH01000112G0830, PH01000197G0520, PH01000383G0200, PH01000259G0370, PH01000293G0600, PH01001350G0010, PH01002168G0020, PH01002132G0300,
PH01000124G0280, PH01001011G0480, PH01000759G0160, PH01000823G0740, PH01002908G0200, PH01000648G0840, PH01000110G0890, PH01003355G0250, PH01000084G0180, PH01001156G0240, PH01001071G0020, PH01002230G0130, PH01000784G0580, PH01000309G1160, PH01001556G0040, PH01001953G0400, PH01001210G0520, PH01005436G0050, PH01002177G0290, PH01000588G0680, PH01000068G0740, PH01003363G0150, PH01002801G0100, PH01001068G0380, PH01000373G0290,
PH01000099G0410, PH01003496G0200, PH01002434G0010, PH01003625G0030, PH01027137G0010, PH01000171G0750, PH01000543G0050, PH01000316G0340, PH01001584G0030, PH01004020G0010, PH01001814G0040, PH01002340G0240, PH01002931G0250, PH01001031G0140, PH01001443G0490, PH01002763G0020, PH01000672G0410, PH01000738G0390, PH01000553G0220, PH01002649G0130, PH01000000G2890, PH01006362G0040, PH01001431G0100, PH01000692G0510, PH01000537G0870,
PH01000358G0220, PH01001374G0490, PH01000009G1870, PH01000148G0230, PH01001795G0370, PH01000616G0290, PH01001463G0090, PH01000158G0550, PH01003187G0090, PH01001032G0100, PH01000693G0360, PH01000058G1660, PH01000268G0810, PH01000437G0930, PH01000205G0840, PH01000068G0140, PH01003092G0200, PH01001309G0230, PH01000785G0850, PH01000977G0420, PH01002671G0100, PH01000042G1970, PH01000403G0250, PH01000149G0110, PH01001670G0270,
PH01001159G0170, PH01002143G0220, PH01000393G0480, PH01000852G0350, PH01002543G0190, PH01004749G0010, PH01001494G0320, PH01004933G0090, PH01001269G0430, PH01000216G0880, PH01000466G0080, PH01001662G0150, PH01002038G0050, PH01002882G0160, PH01000367G0860, PH01000932G0150, PH01001247G0550, PH01000765G0720, PH01003880G0140, PH01000183G0310, PH01000332G0350, PH01001324G0480, PH01001971G0300, PH01007067G0010, PH01001097G0170,
PH01000613G0520, PH01000394G0340, PH01000437G0700, PH01001523G0130, PH01000173G1060, PH01000616G0160, PH01000005G0270, PH01000176G0870, PH01000281G0740, PH01000235G0970, PH01002601G0250, PH01001674G0080, PH01001773G0070, PH01000823G0530, PH01000810G0670, PH01000019G2160, PH01002223G0190, PH01004131G0150, PH01001618G0220, PH01000503G0270, PH01000004G1630, PH01004355G0080, PH01000175G0030, PH01000046G1670, PH01000498G0660,
PH01000013G2460, PH01002736G0110, PH01001663G0170, PH01000338G0490, PH01000885G0590, PH01003318G0230, PH01000215G0710, PH01000008G0200, PH01000052G1870, PH01000000G6090, PH01001199G0120, PH01000010G1610, PH01000199G0390, PH01000845G0230, PH01004972G0020, PH01003743G0020, PH01000966G0030, PH01001912G0320, PH01000693G0660, PH01000508G0070, PH01000799G0640, PH01002240G0150, PH01001469G0120, PH01000143G0080, PH01000098G1570,
PH01001316G0020, PH01032478G0010, PH01000796G0390, PH01000622G0570, PH01000620G0300, PH01002145G0170, PH01000726G0540, PH01000052G0040, PH01000110G1230, PH01000916G0360, PH01000685G0220, PH01001363G0470, PH01000102G0760, PH01002001G0150, PH01001086G0190, PH01000498G0210, PH01003708G0150, PH01002627G0250, PH01000101G0310, PH01000046G0140, PH01003947G0020, PH01001066G0170, PH01001865G0090, PH01000589G0400, PH01002537G0190,
PH01000977G0660, PH01000274G0630, PH01000272G0590, PH01000015G2140, PH01001042G0220, PH01001305G0100, PH01001632G0120, PH01002121G0090, PH01001004G0320, PH01001756G0320, PH01001837G0340, PH01009032G0020, PH01001195G0450, PH01000107G1420, PH01000332G0950, PH01002130G0160, PH01004323G0090, PH01000009G1510, PH01000619G0280, PH01000054G0960, PH01000680G0070, PH01001317G0420, PH01000123G0310, PH01000588G0630, PH01000835G0590,
PH01001321G0350, PH01003128G0100, PH01001262G0110, PH01001199G0110, PH01001083G0270, PH01001340G0200, PH01000592G0720, PH01000022G2140, PH01000179G1050, PH01004551G0080, PH01000237G0810, PH01000394G0700, PH01000324G0500, PH01000267G1150, PH01000612G0240, PH01000726G0240, PH01004717G0040, PH01000267G0870, PH01002290G0150, PH01000367G0160, PH01000197G0570, PH01000130G0290, PH01000778G0020, PH01000210G1260, PH01002061G0240,
PH01001036G0570, PH01000206G0710, PH01003289G0040, PH01000044G0420, PH01000131G0920, PH01000315G0480, PH01000366G0450, PH01001157G0040, PH01000071G1920, PH01002435G0250, PH01000276G0160, PH01000144G0760, PH01002482G0220, PH01001446G0440, PH01000026G0620, PH01000605G0330, PH01000651G0170, PH01003001G0170, PH01005144G0100, PH01002199G0150, PH01000218G1420, PH01002022G0200, PH01001523G0110, PH01003126G0130, PH01001954G0410,
PH01000170G1100, PH01001502G0210, PH01000937G0440, PH01002442G0260, PH01000087G1230, PH01001808G0170, PH01001167G0090, PH01000672G0550, PH01000001G2570, PH01000026G0890, PH01001090G0360, PH01000071G0370, PH01000491G0570, PH01000004G1130, PH01000469G0250, PH01002958G0170, PH01000062G1720, PH01000732G0110, PH01004748G0100, PH01001006G0010, PH01001939G0280, PH01000915G0690, PH01001937G0030, PH01000643G0410, PH01001239G0640,
PH01000607G0640, PH01000462G0070, PH01001317G0220, PH01001115G0480, PH01000276G1330, PH01002088G0090, PH01003520G0150, PH01003509G0080, PH01001686G0260, PH01000074G1730, PH01003233G0110, PH01000846G0730, PH01004097G0110, PH01000029G1990, PH01001919G0100, PH01000763G0270, PH01000491G0120, PH01004445G0050, PH01000626G0430, PH01000156G0910, PH01001117G0180, PH01000402G0390, PH01001140G0500, PH01003316G0100, PH01001184G0510,
PH01001370G0510, PH01000291G0790, PH01000666G0650, PH01000302G0810, PH01002539G0120, PH01000533G0830, PH01001743G0130, PH01001506G0400, PH01002412G0140, PH01000008G1540, PH01000651G0160, PH01002064G0130, PH01003925G0040, PH01002276G0270, PH01000181G0660, PH01001446G0150, PH01000064G0570, PH01005560G0070, PH01002156G0110, PH01000920G0420, PH01000947G0130, PH01000134G0820, PH01004624G0130, PH01000144G1620, PH01000271G0200,
PH01003384G0160, PH01000014G0340, PH01004511G0050, PH01001275G0330, PH01000743G0650, PH01001423G0290, PH01003273G0050, PH01000031G2530, PH01003388G0120, PH01003445G0150, PH01003849G0120, PH01000260G1080, PH01002721G0170, PH01000280G0310, PH01000855G0460, PH01000089G0690, PH01001067G0310, PH01002356G0280, PH01000209G0200, PH01002890G0170, PH01001414G0390, PH01003334G0030, PH01006279G0060, PH01000069G1060, PH01001637G0470,
PH01003370G0100, PH01001985G0190, PH01000062G1350, PH01003382G0200, PH01002051G0210, PH01000976G0450, PH01002128G0250, PH01001271G0050, PH01000001G2300, PH01000788G0340, PH01000006G2500, PH01000053G1590, PH01000509G0870, PH01000475G0360, PH01001355G0390, PH01000173G0470, PH01000028G1040, PH01000204G0280, PH01000562G0620, PH01001366G0400, PH01000636G0320, PH01000844G0150, PH01002058G0070, PH01000172G0330, PH01000078G1920,
PH01000304G0400, PH01000020G0980, PH01001896G0330, PH01000005G1220, PH01000077G1020, PH01000356G1260, PH01000260G0240, PH01001371G0320, PH01003289G0150, PH01000165G0970, PH01000213G0560, PH01001858G0100, PH01000718G0180, PH01005389G0010, PH01004114G0010, PH01002980G0150, PH01007057G0030, PH01000466G0340, PH01001223G0350, PH01002701G0030, PH01002213G0380, PH01004618G0130, PH01001751G0140, PH01000316G0370, PH01000395G0750,
PH01000759G0260, PH01000813G0310, PH01003376G0120, PH01000672G0760, PH01001372G0250, PH01001710G0310, PH01002414G0110, PH01001683G0230, PH01000606G0560, PH01002944G0020, PH01000395G0460, PH01000171G0650, PH01000301G0070, PH01000946G0050, PH01002344G0400, PH01001930G0090, PH01000444G0900, PH01000718G0720, PH01002409G0320, PH01000598G0070, PH01003083G0080, PH01001042G0150, PH01000281G0900, PH01002528G0290, PH01003299G0250,
PH01000045G1570, PH01001112G0650, PH01003687G0120, PH01000210G0260, PH01000130G0230, PH01000068G1750, PH01000072G0630, PH01000005G3610, PH01000246G1010, PH01000357G0190, PH01000002G1270, PH01005307G0050, PH01000019G0440, PH01000285G0730, PH01001546G0150, PH01004868G0120, PH01000912G0470, PH01001005G0230, PH01000274G0570, PH01000085G0840, PH01002136G0300, PH01001539G0260, PH01001509G0200, PH01001429G0170, PH01000815G0220,
PH01001076G0500, PH01000766G0020, PH01002734G0310, PH01000054G2010, PH01000748G0470, PH01000511G0210, PH01000066G0520, PH01002582G0170, PH01002568G0190, PH01000745G0150, PH01000852G0750, PH01000374G0830, PH01002421G0310, PH01002263G0370, PH01019743G0010, PH01000524G0490, PH01000045G0270, PH01000082G1440, PH01000794G0210, PH01000891G0520, PH01001528G0240, PH01002995G0150, PH01000002G0760, PH01001762G0300, PH01004045G0180,
PH01005345G0020, PH01001712G0400, PH01020658G0010, PH01002417G0290, PH01000634G0360, PH01000269G0340, PH01000794G0500, PH01002923G0190, PH01005724G0010, PH01002328G0150, PH01001342G0270, PH01002230G0250, PH01005168G0010, PH01000296G0570, PH01000447G0170, PH01000551G0630, PH01003573G0090, PH01002771G0280, PH01000162G0820, PH01001090G0640, PH01002316G0220, PH01001141G0460, PH01001360G0270, PH01003546G0120, PH01003130G0150,
PH01001705G0160, PH01000040G1370, PH01002883G0020, PH01001174G0330, PH01000009G1390, PH01000164G0530, PH01002495G0310, PH01000251G0200, PH01001561G0180, PH01002899G0210, PH01000156G0810, PH01006291G0060, PH01003660G0120, PH01001191G0020, PH01000215G0810, PH01002121G0260, PH01000355G0510, PH01000062G1990, PH01001592G0400, PH01000426G0920, PH01000307G0640, PH01001351G0140, PH01004961G0060, PH01000978G0300, PH01000035G0620,
PH01000083G0260, PH01001217G0130, PH01001186G0550, PH01000029G1980, PH01003545G0070, PH01000068G1080, PH01001193G0160, PH01000733G0030, PH01001783G0090, PH01002971G0110, PH01000070G1370, PH01002610G0120, PH01000414G0110, PH01000581G0810, PH01000511G0740, PH01001416G0180, PH01000112G0630, PH01001792G0060, PH01015639G0010, PH01001639G0310, PH01004140G0140, PH01000067G1560, PH01000603G0910, PH01000501G0350, PH01000900G0290,
PH01000169G0770, PH01000029G1970, PH01000712G0670, PH01004356G0190, PH01000014G0460, PH01002825G0210, PH01001609G0220, PH01000140G1040, PH01001344G0270, PH01006816G0060, PH01000794G0540, PH01004159G0030, PH01000685G0570, PH01002960G0150, PH01000614G0390, PH01005232G0020, PH01000381G0910, PH01002412G0260, PH01000801G0630, PH01000710G0750, PH01000071G1960, PH01000569G0440, PH01000104G1630, PH01000363G1010, PH01003445G0270,
PH01001034G0260, PH01005033G0020, PH01000058G1000, PH01000234G1320, PH01000039G0640, PH01003254G0010, PH01000464G0860, PH01004540G0120, PH01000243G0810, PH01000575G0450, PH01000305G0590, PH01002493G0240, PH01002654G0270, PH01000285G0740, PH01000958G0380, PH01000120G1450, PH01000551G0750, PH01001846G0200, PH01002499G0250, PH01000949G0560, PH01002711G0040, PH01000580G0210, PH01000086G0580, PH01001620G0080, PH01000366G0050,
PH01001197G0140, PH01001294G0110, PH01000428G0870, PH01001302G0370, PH01000003G0420, PH01000276G0060, PH01000019G0810, PH01000194G0570, PH01001318G0470, PH01000611G0460, PH01000433G0340, PH01003715G0150, PH01000174G1240, PH01000214G0400, PH01002295G0280, PH01000517G0590, PH01000570G0800, PH01000666G0660, PH01000717G0260, PH01003210G0030, PH01000707G0640, PH01000302G0180, PH01000019G2500, PH01000489G0110, PH01001094G0390,
PH01000822G0090, PH01000019G1260, PH01001249G0580, PH01000756G0450, PH01000304G0180, PH01000195G1010, PH01000363G1030, PH01000019G1370, PH01001889G0230, PH01000466G0450, PH01002633G0280, PH01005035G0040, PH01000215G1180, PH01001957G0040, PH01000002G2090, PH01000008G2620, PH01004134G0060, PH01000468G0810, PH01001579G0330, PH01000845G0610, PH01001307G0120, PH01000109G1100, PH01000548G0070, PH01002845G0160, PH01002789G0220,
PH01000030G0890, PH01000232G0190, PH01000979G0300, PH01000039G0180, PH01001293G0420, PH01004133G0040, PH01003109G0220, PH01000164G0950, PH01001231G0510, PH01000770G0160, PH01000156G1190, PH01003963G0080, PH01003464G0120, PH01002457G0150, PH01000788G0760, PH01000001G2850, PH01002923G0150, PH01024134G0010, PH01000745G0410, PH01000194G0800, PH01004855G0070, PH01000408G0050, PH01001123G0170, PH01001669G0440, PH01002119G0230,
PH01000529G0820, PH01000154G1380, PH01002823G0080, PH01000669G0390, PH01001189G0320, PH01000957G0670, PH01003837G0110, PH01002149G0360, PH01000942G0570, PH01001221G0510, PH01001667G0090, PH01004472G0110, PH01001715G0180, PH01157505G0010, PH01002295G0130, PH01000232G0120, PH01003574G0070, PH01000045G1600, PH01004753G0080, PH01007713G0010, PH01000510G0120, PH01000448G0220, PH01001411G0080, PH01001808G0250, PH01000219G0920,
PH01003111G0150, PH01000970G0090, PH01002410G0100, PH01004282G0130, PH01000281G1170, PH01001612G0170, PH01002257G0180, PH01001219G0240, PH01005359G0100, PH01002033G0160, PH01005187G0040, PH01000263G0670, PH01001898G0240, PH01000111G0510, PH01000465G0820, PH01000829G0550, PH01000263G0900, PH01000357G0990, PH01000001G2860, PH01000773G0320, PH01000895G0030, PH01004884G0060, PH01000033G0120, PH01002645G0130, PH01001359G0160,
PH01004464G0130, PH01002115G0150, PH01001048G0160, PH01004739G0040, PH01000148G1100, PH01000066G0590, PH01000234G1250, PH01000309G1170, PH01002073G0290, PH01000572G0230, PH01001766G0240, PH01000229G0390, PH01002358G0080, PH01000553G0460, PH01000980G0570, PH01003154G0110, PH01000381G0920, PH01000015G1320, PH01000262G1140, PH01005783G0090, PH01159786G0010, PH01001761G0300, PH01000894G0480, PH01000739G0680, PH01000036G1180,
PH01002843G0090, PH01000282G0960, PH01002045G0230, PH01000300G0220, PH01000317G0230, PH01000262G0910, PH01000366G0240, PH01002017G0030, PH01003282G0180, PH01002011G0250, PH01001995G0150, PH01000616G0330, PH01000659G0070, PH01000206G1150, PH01028258G0010, PH01000758G0330, PH01001019G0530, PH01000054G0810, PH01000215G0230, PH01000895G0410, PH01000071G0980, PH01000338G0180, PH01000377G0050, PH01001082G0410, PH01000227G0800,
PH01000078G0210, PH01001379G0290, PH01000495G0780, PH01001701G0130, PH01002367G0070, PH01003808G0090, PH01000035G0560, PH01005517G0020, PH01000660G0070, PH01000502G0840, PH01002121G0290, PH01001955G0160, PH01000015G0390, PH01180127G0010, PH01000060G0610, PH01000890G0070, PH01000280G0970, PH01000321G0070, PH01002506G0250, PH01000130G0110, PH01000667G0020, PH01000124G0510, PH01002192G0250, PH01000641G0240, PH01001631G0340,
PH01001671G0240, PH01003854G0120, PH01000165G0980, PH01000697G0530, PH01007294G0020, PH01000706G0380, PH01000322G0760, PH01000491G0330, PH01006143G0040, PH01000025G0100, PH01000367G0530, PH01000047G0760, PH01000111G1510, PH01000731G0060, PH01006136G0070, PH01001205G0160, PH01000165G1310, PH01001800G0280, PH01002041G0260, PH01001439G0300, PH01000012G0140, PH01000538G0680, PH01001007G0060, PH01004459G0060, PH01001000G0110,
PH01002972G0030, PH01001228G0140, PH01000038G1140, PH01002017G0380, PH01001918G0300, PH01001024G0060, PH01000198G0710, PH01003237G0170, PH01000205G0590, PH01000098G1340, PH01000569G0190, PH01001592G0390, PH01000026G2170, PH01000358G0890, PH01000908G0350, PH01002809G0210, PH01003648G0100, PH01005560G0080, PH01000058G0470, PH01000053G1120, PH01000262G0110, PH01001405G0400, PH01001359G0150, PH01000079G1850, PH01006268G0010,
PH01000919G0300, PH01001249G0510, PH01001042G0410, PH01001587G0080, PH01004563G0010, PH01000685G0210, PH01001807G0260, PH01004683G0020, PH01002431G0280, PH01000087G1730, PH01002173G0310, PH01000209G1090, PH01003433G0140, PH01000069G0620, PH01000844G0620, PH01000927G0530, PH01003175G0130, PH01004681G0060, PH01001410G0300, PH01001300G0520, PH01005309G0010, PH01001274G0260, PH01000481G0750, PH01007546G0020, PH01002087G0050,
PH01002373G0030, PH01001507G0560, PH01000986G0500, PH01004950G0030, PH01001532G0380, PH01000300G0810, PH01000385G0220, PH01001143G0020, PH01002996G0220, PH01003235G0090, PH01002017G0170, PH01001298G0090, PH01002414G0220, PH01000201G0400, PH01005351G0030, PH01000276G0820, PH01001818G0080, PH01000924G0710, PH01001546G0320, PH01000047G0260, PH01002320G0310, PH01021243G0010, PH01000126G0480, PH01001176G0510, PH01000054G0310,
PH01000217G0720, PH01001208G0410, PH01000106G1160, PH01005439G0040, PH01001031G0590, PH01000866G0400, PH01002515G0230, PH01001233G0320, PH01007086G0020, PH01000216G0630, PH01000017G0740, PH01000009G3360, PH01000417G1000, PH01000377G0690, PH01003549G0160, PH01000546G0560, PH01001826G0100, PH01001071G0280, PH01000814G0640, PH01000835G0100, PH01000978G0630, PH01000030G1770, PH01001222G0530, PH01001274G0460, PH01002979G0180,
PH01001278G0230, PH01001569G0140, PH01004122G0140, PH01001747G0400, PH01000151G0270, PH01004383G0060, PH01000367G0610, PH01003480G0280, PH01000950G0320, PH01002838G0190, PH01000965G0470, PH01000107G0110, PH01008653G0010, PH01003113G0110, PH01000898G0210, PH01001978G0220, PH01000319G0250, PH01003542G0170, PH01000815G0250, PH01000236G0450, PH01000373G0800, PH01000179G0830, PH01001400G0170, PH01000724G0210, PH01003453G0010,
PH01000346G0560, PH01000510G0760, PH01000538G0300, PH01000023G2080, PH01000450G1030, PH01002938G0080, PH01005914G0050, PH01000878G0080, PH01000460G0740, PH01000235G0100, PH01001306G0080, PH01000379G0790, PH01000618G0170, PH01001295G0420, PH01002634G0020, PH01002460G0150, PH01005560G0090, PH01000056G1870, PH01007116G0020, PH01000041G2300, PH01001245G0180, PH01000542G0540, PH01001817G0130, PH01002840G0180, PH01000060G1580,
PH01000071G0710, PH01001092G0350, PH01000581G0350, PH01001042G0430, PH01002422G0030, PH01000275G0520, PH01001389G0560, PH01001031G0270, PH01000360G1030, PH01002991G0090, PH01001214G0510, PH01001626G0120, PH01005412G0080, PH01000499G0680, PH01001024G0380, PH01000408G0920, PH01000011G2110, PH01000289G1030, PH01004866G0070, PH01000736G0260, PH01001215G0210, PH01001612G0180, PH01001255G0210, PH01000086G1290, PH01001722G0470,
PH01000057G1610, PH01002174G0060, PH01000902G0330, PH01000018G0750, PH01001910G0380, PH01000763G0060, PH01001016G0150, PH01002064G0190, PH01000019G2080, PH01000087G0770, PH01000152G0660, PH01000642G0890, PH01000075G0480, PH01001519G0090, PH01000329G0030, PH01000032G2670, PH01002019G0350, PH01002317G0220, PH01001797G0400, PH01001530G0230, PH01007442G0040, PH01000812G0610, PH01000991G0110, PH01000660G0670, PH01004286G0070,
PH01001367G0130, PH01000774G0450, PH01004571G0100, PH01004395G0020, PH01000003G2570, PH01002169G0300, PH01000305G0690, PH01001683G0150, PH01002421G0040, PH01003083G0110, PH01001304G0330, PH01002372G0220, PH01000346G0230, PH01000826G0470, PH01001681G0150, PH01002225G0300, PH01000836G0520, PH01000437G0510, PH01001158G0410, PH01000043G0170, PH01000860G0470, PH01000315G0560, PH01001200G0450, PH01000402G0990, PH01000338G0890,
PH01002087G0040, PH01000377G0580, PH01001592G0190, PH01003154G0100, PH01000140G0500, PH01000049G0180, PH01001237G0250, PH01000872G0250, PH01000467G0650, PH01000985G0260, PH01000818G0050, PH01001266G0430, PH01000429G0980, PH01001699G0340, PH01001411G0200, PH01001096G0530, PH01000408G0840, PH01003192G0220, PH01004186G0110, PH01000596G0240, PH01002203G0260, PH01001051G0170, PH01001791G0500, PH01001857G0140, PH01000246G0860,
PH01000598G0080, PH01001532G0280, PH01002127G0220, PH01003657G0170, PH01000855G0420, PH01003724G0040, PH01000918G0440, PH01000635G0170, PH01000835G0510, PH01000850G0530, PH01002417G0210, PH01000542G0710, PH01002026G0070, PH01000541G0760, PH01000384G0460, PH01000567G0300, PH01004098G0030, PH01000131G0440, PH01000836G0590, PH01002317G0100, PH01000139G0020, PH01000150G1070, PH01000014G0470, PH01007413G0040, PH01000943G0590,
PH01000426G0080, PH01001035G0130, PH01000887G0690, PH01000363G0060, PH01000612G0460, PH01000748G0060, PH01000002G3460, PH01000495G0640, PH01000058G1380, PH01001215G0380, PH01000260G0020, PH01002657G0020, PH01000135G0970, PH01002851G0170, PH01001220G0200, PH01000323G0540, PH01000026G0030, PH01000098G0880, PH01003018G0150, PH01000010G2810, PH01003023G0010, PH01000095G1560, PH01004834G0080, PH01000581G0780, PH01003594G0020,
PH01000649G0100, PH01002446G0190, PH01001782G0400, PH01000028G2640, PH01004673G0060, PH01001884G0080, PH01002246G0050, PH01005784G0010, PH01002236G0110, PH01002597G0070, PH01000926G0100, PH01000017G1770, PH01000767G0400, PH01001678G0410, PH01004659G0100, PH01001063G0320, PH01006822G0010, PH01000873G0610, PH01000719G0620, PH01002067G0130, PH01000016G1090, PH01002541G0040, PH01000513G0580, PH01000340G0580, PH01003178G0100,
PH01000369G0400, PH01000099G0620, PH01000050G1800, PH01000618G0520, PH01000222G1190, PH01000636G0640, PH01000024G1190, PH01002356G0150, PH01000000G5710, PH01000960G0040, PH01001914G0130, PH01003173G0010, PH01000036G2040, PH01000155G0900, PH01000265G0410, PH01000965G0530, PH01001101G0120, PH01000740G0320, PH01000141G0510, PH01000214G0650, PH01000401G0110, PH01001903G0280, PH01000042G2220, PH01000257G0060, PH01002727G0030,
PH01001381G0150, PH01002341G0180, PH01000315G0720, PH01000248G0850, PH01000524G0460, PH01001416G0200, PH01001096G0260, PH01000265G0970, PH01001751G0350, PH01000098G1100, PH01000515G0140, PH01000434G0930, PH01001548G0500, PH01000498G0320, PH01002550G0300, PH01001244G0310, PH01003216G0150, PH01000088G0180, PH01002045G0110, PH01001829G0260, PH01000103G1150, PH01000047G0420, PH01000623G0880, PH01001679G0030, PH01000604G0280
